Organism: Sousa chinensis. Proteins placed by automatic annotation (unreviewed entries).

Member: thymidylate synthase (EC 2.1.1.45). Genes: DBR06_SOUSAS1110241 (A0A484GJR8)
  dUMP + (6R)-5,10-methylene-5,6,7,8-tetrahydrofolate = 7,8-dihydrofolate + dTMP [RHEA:12104]

Pathway: dTTP biosynthesis (pyrimidine metabolism) in Sousa chinensis.
